Organism: Jonesia denitrificans DSM 20603. Proteins placed by automatic annotation (unreviewed entries).

Sub-pathway: L-serine from 3-phospho-D-glycerate
Step 1 of 3: phosphoglycerate dehydrogenase (EC 1.1.1.95); 2-oxoglutarate reductase (EC 1.1.1.399). Genes: Jden_1058 (C7R3H8)
  (2R)-3-phosphoglycerate + NAD(+) = 3-phosphooxypyruvate + NADH + H(+) [RHEA:12641]
  (R)-2-hydroxyglutarate + NAD(+) = 2-oxoglutarate + NADH + H(+) [RHEA:49612]
Step 2 of 3: phosphoserine transaminase (EC 2.6.1.52). Genes: Jden_1990 (C7R0G4)
  O-phospho-L-serine + 2-oxoglutarate = 3-phosphooxypyruvate + L-glutamate [RHEA:14329]
  4-(phosphooxy)-L-threonine + 2-oxoglutarate = (R)-3-hydroxy-2-oxo-4-phosphooxybutanoate + L-glutamate [RHEA:16573]
Step 3 of 3: phosphoserine phosphatase (EC 3.1.3.3). Genes: Jden_1168 (C7R3W7)
  O-phospho-L-serine + H2O = L-serine + phosphate [RHEA:21208]
  O-phospho-D-serine + H2O = D-serine + phosphate [RHEA:24873]

Pathway: L-serine biosynthesis (amino-acid biosynthesis) in Jonesia denitrificans DSM 20603.
